Organism: Anoxybacillus thermarum. Proteins placed by automatic annotation (unreviewed entries).

Sub-pathway: sn-glycerol 3-phosphate from glycerol
Step 1 of 1: glycerol kinase (EC 2.7.1.30). Genes: glpK (LH47_01449, A0A0D0RYV4)
  glycerol + ATP = sn-glycerol 3-phosphate + ADP + H(+) [RHEA:21644]

Sub-pathway: glycerone phosphate from sn-glycerol 3-phosphate (anaerobic route)
Step 1 of 1: glycerol-3-phosphate dehydrogenase (EC 1.1.5.3). Genes: LH47_02399 (A0A0D0QVP1), LH47_02375 (A0A0D0RW05)
  a quinone + sn-glycerol 3-phosphate = dihydroxyacetone phosphate + a quinol [RHEA:18977]

Pathway: glycerol degradation via glycerol kinase pathway (polyol metabolism) in Anoxybacillus thermarum.
